# Thiamine metabolism - Zymobacter palmae
KEGG pathway zpl00730
Organism: Zymobacter palmae (Prokaryotes > Bacteria > other Gammaproteobacteria > Zymobacter)
Derived from the reference map by orthology, which does not show that the pathway is active here.
Class: Metabolism > Metabolism of cofactors and vitamins

Thiamine biosynthesis, prokaryotes, AIR (+ DXP/tyrosine) => TMP/TPP (module M00127, partly present):
Step 1: Sulfur-carrier protein => Adenylyl-[sulfur-carrier protein]. Sulfur-carrier protein + ATP <=> Adenylyl-[sulfur-carrier protein] + Diphosphate (R07459, EC 2.7.7.73). Catalysed by sulfur carrier protein ThiS adenylyltransferase: ZBT109_1918.
Step 2: Adenylyl-[sulfur-carrier protein] => Thiocarboxy-[sulfur-carrier protein]. Reaction R07461. No gene is listed for this step.
Step 3: New starting compound: L-Tyrosine => Iminoglycine. L-Tyrosine + S-Adenosyl-L-methionine + Reduced acceptor <=> Iminoglycine + 4-Cresol + 5'-Deoxyadenosine + L-Methionine + Acceptor (R10246, EC 4.1.99.19). Catalysed by 2-iminoacetate synthase: ZBT109_1922.
Step 4: 1-Deoxy-D-xylulose 5-phosphate + Iminoglycine + Thiocarboxy-[sulfur-carrier protein] => 2-[(2R,5Z)-2-Carboxy-4-methylthiazol-5(2H)-ylidene]ethyl phosphate. 1-Deoxy-D-xylulose 5-phosphate + Iminoglycine + Thiocarboxy-[sulfur-carrier protein] <=> 2-[(2R,5Z)-2-Carboxy-4-methylthiazol-5(2H)-ylidene]ethyl phosphate + Sulfur-carrier protein + 2 H2O (R10247, EC 2.8.1.10). Catalysed by thiazole synthase: ZBT109_1921.
Step 5: 2-[(2R,5Z)-2-Carboxy-4-methylthiazol-5(2H)-ylidene]ethyl phosphate => 2-(2-Carboxy-4-methylthiazol-5-yl)ethyl phosphate. Reaction R09977. No gene is listed for this step.
Step 6: New starting compound: Aminoimidazole ribotide => 4-Amino-2-methyl-5-(phosphooxymethyl)pyrimidine. Aminoimidazole ribotide + S-Adenosyl-L-methionine <=> 4-Amino-2-methyl-5-(phosphooxymethyl)pyrimidine + 5'-Deoxyadenosine + L-Methionine + Formate + CO (R03472, EC 4.1.99.17). Catalysed by phosphomethylpyrimidine synthase: ZBT109_1943.
Step 7: 4-Amino-2-methyl-5-(phosphooxymethyl)pyrimidine => 4-Amino-5-hydroxymethyl-2-methylpyrimidine diphosphate. ATP + 4-Amino-2-methyl-5-(phosphooxymethyl)pyrimidine <=> ADP + 4-Amino-5-hydroxymethyl-2-methylpyrimidine diphosphate (R04509, EC 2.7.4.7). Catalysed by hydroxymethylpyrimidine/phosphomethylpyrimidine kinase: ZBT109_1942.
Step 8: 4-Amino-5-hydroxymethyl-2-methylpyrimidine diphosphate + 2-(2-Carboxy-4-methylthiazol-5-yl)ethyl phosphate => Thiamin monophosphate. 4-Amino-5-hydroxymethyl-2-methylpyrimidine diphosphate + 2-(2-Carboxy-4-methylthiazol-5-yl)ethyl phosphate <=> Thiamin monophosphate + Diphosphate + CO2 (R10712, EC 2.5.1.3). Catalysed by thiamine-phosphate pyrophosphorylase: ZBT109_1923.
Step 9: Thiamin monophosphate => Thiamin diphosphate. ATP + Thiamin monophosphate <=> ADP + Thiamin diphosphate (R00617, EC 2.7.4.16). Catalysed by thiamine-monophosphate kinase: ZBT109_2216.

Thiamine salvage pathway, HMP/HET => TMP (module M00899, partly present):
Step 1: 5-(2-Hydroxyethyl)-4-methylthiazole => 4-Methyl-5-(2-phosphooxyethyl)thiazole. Reaction R04448. No gene is listed for this step.
Step 2: New starting compound: 4-Amino-5-hydroxymethyl-2-methylpyrimidine => 4-Amino-2-methyl-5-(phosphooxymethyl)pyrimidine. ATP + 4-Amino-5-hydroxymethyl-2-methylpyrimidine <=> ADP + 4-Amino-2-methyl-5-(phosphooxymethyl)pyrimidine (R03471, EC 2.7.1.49). Catalysed by hydroxymethylpyrimidine/phosphomethylpyrimidine kinase: ZBT109_1942.
Step 3: 4-Amino-2-methyl-5-(phosphooxymethyl)pyrimidine => 4-Amino-5-hydroxymethyl-2-methylpyrimidine diphosphate. Reaction R04509 (ZBT109_1942), as in step 7 of module M00127.
Step 4: 4-Amino-5-hydroxymethyl-2-methylpyrimidine diphosphate + 4-Methyl-5-(2-phosphooxyethyl)thiazole => Thiamin monophosphate. 4-Amino-5-hydroxymethyl-2-methylpyrimidine diphosphate + 4-Methyl-5-(2-phosphooxyethyl)thiazole <=> Diphosphate + Thiamin monophosphate (R03223, EC 2.5.1.3). Catalysed by thiamine-phosphate pyrophosphorylase: ZBT109_1923.

Further reactions:
* Thiamin monophosphate => Thiamine. Thiamin monophosphate + H2O <=> Thiamine + Orthophosphate (R02135, EC 3.1.3.1, 3.1.3.100). Catalysed by alkaline phosphatase: ZBT109_2453; ribosome biogenesis GTPase / thiamine phosphate phosphatase: ZBT109_1872.
* Thiamin diphosphate => Thiamin monophosphate. Thiamin diphosphate + H2O <=> Thiamin monophosphate + Orthophosphate (R00615, EC 3.6.1.-). Catalysed by ribosome biogenesis GTPase / thiamine phosphate phosphatase: ZBT109_1872.
* Thiamin diphosphate => Thiamin triphosphate. Thiamin diphosphate + ADP <=> Thiamin triphosphate + AMP (R11319, EC 2.7.4.3). Catalysed by adenylate kinase: ZBT109_1156, ZBT109_1158.
* D-Glyceraldehyde 3-phosphate + Pyruvate => 1-Deoxy-D-xylulose 5-phosphate. Pyruvate + D-Glyceraldehyde 3-phosphate <=> 1-Deoxy-D-xylulose 5-phosphate + CO2 (R05636, EC 2.2.1.7). Catalysed by 1-deoxy-D-xylulose-5-phosphate synthase: ZBT109_0188.
* [Enzyme]-cysteine + L-Cysteine => [Enzyme]-S-sulfanylcysteine. [Enzyme]-cysteine + L-Cysteine <=> [Enzyme]-S-sulfanylcysteine + L-Alanine (R07460, EC 2.8.1.7). Catalysed by cysteine desulfurase: ZBT109_2371.
